L-proline degradation into L-glutamate in Sodalis glossinidius str. 'morsitans'

Class: Amino-acid degradation. Proteins placed by automatic annotation (unreviewed entries).

Sub-pathway: L-glutamate from L-proline
Step 2 of 2: L-glutamate gamma-semialdehyde dehydrogenase (EC 1.2.1.88); proline dehydrogenase (EC 1.5.5.2). Genes: SG1243 (Q2NTK7)
  L-glutamate 5-semialdehyde + NAD(+) + H2O = L-glutamate + NADH + 2 H(+) [RHEA:30235]
  L-proline + a quinone = (S)-1-pyrroline-5-carboxylate + a quinol + H(+) [RHEA:23784]
